Organism: Tarenaya hassleriana
Source: MapMan bin assignment (PLAZA 5.0)

Genes assigned to this bin (1):
- THA.LOC104802140

MapMan bin: Chromatin organisation > post-translational histone modification > histone acetylation > NuA4 histone acetyltransferase complex > module shared with NuA4/SWR1 complexes > recruitment factor component SWC4
Identifier: 12.3.1.1.5.3
Parent bin: Chromatin organisation > post-translational histone modification > histone acetylation > NuA4 histone acetyltransferase complex > module shared with NuA4/SWR1 complexes
